Organism: Nocardioides immobilis. Proteins placed by automatic annotation (unreviewed entries).

Member: cytochrome-c oxidase (EC 7.1.1.9). Genes: ctaD (D0Z08_12145, A0A417Y392)
  4 Fe(II)-[cytochrome c] + O2 + 8 H(+)(in) = 4 Fe(III)-[cytochrome c] + 2 H2O + 4 H(+)(out) [RHEA:11436]

Pathway: oxidative phosphorylation (energy metabolism) in Nocardioides immobilis.
